Pathway: Phenylalanine metabolism - Pseudooceanicola algae
KEGG pathway palw00360
Organism: Pseudooceanicola algae (Prokaryotes > Bacteria > Alphaproteobacteria > Pseudooceanicola)
Genes are placed on KEGG's reference pathway by orthology. The organism may not use every step.
Class: Metabolism > Amino acid metabolism

Reactions
* trans-Cinnamate => cis-3-(3-Carboxyethenyl)-3,5-cyclohexadiene-1,2-diol. trans-Cinnamate + Oxygen + NADH + H+ <=> cis-3-(3-Carboxyethenyl)-3,5-cyclohexadiene-1,2-diol + NAD+ (R06783, EC 1.14.12.19). Catalysed by 3-phenylpropionate/trans-cinnamate dioxygenase ferredoxin reductase component: ddmA1 (PSAL_030540).
* 2-(1,2-Epoxy-1,2-dihydrophenyl)acetyl-CoA <=> 2-Oxepin-2(3H)-ylideneacetyl-CoA (R09837, EC 5.3.3.18). Catalysed by 2-(1,2-epoxy-1,2-dihydrophenyl)acetyl-CoA isomerase: paaG (PSAL_010790).
* 3-Oxo-5,6-dehydrosuberyl-CoA => 5-Carboxy-2-pentenoyl-CoA. 3-Oxo-5,6-dehydrosuberyl-CoA + CoA <=> 5-Carboxy-2-pentenoyl-CoA + Acetyl-CoA (R09839, EC 2.3.1.223). Catalysed by 2-(1,2-epoxy-1,2-dihydrophenyl)acetyl-CoA isomerase: paaG.
* (3S)-3-Hydroxyadipyl-CoA => 3-Oxoadipyl-CoA. (3S)-3-Hydroxyadipyl-CoA + NAD+ <=> 3-Oxoadipyl-CoA + NADH + H+ (R06941, EC 1.1.1.157). Catalysed by 3-hydroxybutyryl-CoA dehydrogenase: hbd_1 (PSAL_018210), mmgB (PSAL_018820), hbd_2 (PSAL_036060).
* Phenylpropanoate => cis-3-(Carboxy-ethyl)-3,5-cyclo-hexadiene-1,2-diol. Phenylpropanoate + Oxygen + NADH + H+ <=> cis-3-(Carboxy-ethyl)-3,5-cyclo-hexadiene-1,2-diol + NAD+ (R06782, EC 1.14.12.19). Catalysed by 3-phenylpropionate/trans-cinnamate dioxygenase ferredoxin reductase component: ddmA1.
* Phenylpyruvate <=> L-Phenylalanine. L-Phenylalanine + 2-Oxoglutarate <=> Phenylpyruvate + L-Glutamate (R00694, EC 2.6.1.1, 2.6.1.9). Catalysed by aspartate aminotransferase: PSAL_000960; aspartate aminotransferase: tyrB (PSAL_030050); histidinol-phosphate aminotransferase: hisC_1 (PSAL_002250), hisC_3 (PSAL_032520), hisC_4 (PSAL_033280).
* D-Phenylalanine => Phenylpyruvate. D-Phenylalanine + H2O + Quinone <=> Phenylpyruvate + Ammonia + Hydroquinone (R01374, EC 1.4.5.1). Catalysed by D-amino-acid dehydrogenase: dadA_1 (PSAL_009390), dadA1_2 (PSAL_037090).
* D-Phenylalanine <=> Phenylpyruvate. D-Phenylalanine + 2-Oxoglutarate <=> Phenylpyruvate + D-Glutamate (R01582, EC 2.6.1.21). Catalysed by D-alanine transaminase: dat (PSAL_024030).
* 2-Phenylacetamide => Phenylacetic acid. 2-Phenylacetamide + H2O <=> Phenylacetic acid + Ammonia (R02540, EC 3.5.1.4). Catalysed by amidase: gatA_1 (PSAL_015700), nylA (PSAL_024250), amiC_2 (PSAL_027990), PSAL_032530.
* L-Phenylalanine => 2-Phenylacetamide. L-Phenylalanine + Oxygen <=> 2-Phenylacetamide + CO2 (R00698, EC 1.11.1.21). Catalysed by catalase-peroxidase: katG1 (PSAL_009090).
* Phenethylamine <=> Phenylacetaldehyde. Phenethylamine + Oxygen + H2O <=> Phenylacetaldehyde + Ammonia + Hydrogen peroxide (R02613, EC 1.4.3.21). Catalysed by primary-amine oxidase: PSAL_015140.
